# Protein export - Acinetobacter defluvii
KEGG pathway adv03060
Organism: Acinetobacter defluvii (Prokaryotes > Bacteria > other Gammaproteobacteria > Acinetobacter)
Genes are placed on KEGG's reference pathway by orthology. The organism may not use every step.
Class: Genetic Information Processing > Folding, sorting and degradation

Genes
  secY (DJ533_05025): preprotein translocase subunit SecY [K03076]
  secE (DJ533_04395): preprotein translocase subunit SecE [K03073]
  secG (DJ533_17415): preprotein translocase subunit SecG [K03075]
  secD (DJ533_05530): protein translocase subunit SecD [K03072]
  secF (DJ533_05525): protein translocase subunit SecF [K03074]
  yajC (DJ533_05535): preprotein translocase subunit YajC [K03210]
  yidC (DJ533_18585): membrane protein insertase YidC [K03217]
  secA (DJ533_05865): preprotein translocase subunit SecA [K03070; EC 7.4.2.8]
  secB (DJ533_16120): protein-export chaperone SecB [K03071]
  DJ533_14945: signal recognition particle protein [K03106; EC 3.6.5.4]
  ffs (DJ533_08550): signal recognition particle sRNA small type [K01983]
  ftsY (DJ533_10915): signal recognition particle-docking protein FtsY [K03110]
  tatA (DJ533_16475): Sec-independent protein translocase subunit TatA [K03116]
  tatB (DJ533_16480): twin-arginine translocase subunit TatB [K03117]
  tatC (DJ533_16485): twin-arginine translocase subunit TatC [K03118]
  lepB (DJ533_06830): signal peptidase I [K03100; EC 3.4.21.89]
  DJ533_18365: lipoprotein signal peptidase [K03101; EC 3.4.23.36]
